SNARE interactions in vesicular transport - Lepeophtheirus salmonis (salmon louse)
KEGG pathway lsm04130
Organism: Lepeophtheirus salmonis (salmon louse) (Eukaryotes > Animals > other Arthropods > Crustaceans)
The steps and any description are KEGG's general ones. This genome's genes are matched to them by orthology.
Class: Genetic Information Processing > Folding, sorting and degradation

Interactions and regulation (reference wiring, genes placed by orthology)
121121889 [VAMP2]/121132139 [VAMP2] activates Syx1A/121114320 [STX1A]/121125671 [STX1B_2_3].
121130162 [VAMP4] activates Syx1A/121114320 [STX1A]/121125671 [STX1B_2_3].
121130162 [VAMP4] activates the complex of Syx16 + Syx6 + 121121048 [VTI1].
Ykt6 activates the complex of 121121048 [VTI1] + 121122634 [STX8].
121123008 [BET1] activates the complex of Sec22 + Membrin + Syx5.
Sec22 activates the complex of Sec20 + Use1 + Syx18.

Genes
121114320: syntaxin-1A [K04560]
Syx1A (121116345): syntaxin-1A isoform X1 [K04560]
121125671: syntaxin-2 isoform X1 [K08486]
Syx16 (121121884): syntaxin-16 [K08489]
Syx5 (121120610): syntaxin-5 [K08490]
Syx18 (121114135): syntaxin-18 [K08492]
121121048: vesicle transport through interaction with t-SNAREs homolog 1B [K08493]
121122818: Golgi SNAP receptor complex member 1 [K08495]
Membrin (121124460): Golgi SNAP receptor complex member 2 [K08496]
Sec20 (121123225): vesicle transport protein SEC20 [K08497]
Syx6 (121122831): syntaxin-6 [K08498]
121122634: syntaxin-8 [K08501]
121123008: BET1-like protein [K08504]
Use1 (121116429): vesicle transport protein USE1 [K08507]
Snap29 (121114901): synaptosomal-associated protein 29 [K08509]
121121889: vesicle-associated membrane protein 3 [K13504]
121132139: vesicle-associated membrane protein 1 isoform X1 [K13504]
121130162: vesicle-associated membrane protein 3 [K08513]
121118029: vesicle-associated membrane protein 7 [K08515]
121118139: vesicle-associated membrane protein 7-like [K08515]
Ykt6 (121115268): synaptobrevin homolog YKT6 [K08516]
Sec22 (121125447): vesicle-trafficking protein SEC22b-B isoform X1 [K08517]
